EMBL GEMs Thiomicrospira microaerophila ASL8 2: Glyoxylate and dicarboxylate metabolism
Organism: Thiomicrospira microaerophila ASL8 2
3 reactions and 2 genes.
The model file names no subsystems; reactions are grouped by the subsystem or pathway that their identifiers have in BiGG, VMH, KEGG or MetaCyc, so a group may be only a fragment of its pathway.

reaction | equation | compartment | EC | gene rule | PMID
GLYCTO1: Glycolate oxidase | Glycolate + O2 → Glyoxylate + Hydrogen peroxide | cytosol | 1.1.3.15 | WP_044410013.1 | -
GLXO3r: Glyoxylate dehydrogenase | Glyoxylate + H2O + O2 → H+ + Hydrogen peroxide + Oxalate | cytosol | 1.2.3.5 | WP_044407543.1 | -
SPT_syn: Serine-glyoxilate aminotransferase | Glyoxylate + L-Serine ⇌ Glycine + Hydroxypyruvate | cytosol | 2.6.1.45 | - | -